Phospholipid metabolism in Lentibacillus persicus

Class: Lipid metabolism. Proteins placed by automatic annotation (unreviewed entries).

Member: acyl phosphate:glycerol-3-phosphate acyltransferase (EC 2.3.1.275). Genes: plsY (SAMN05216238_10458, A0A1I1V573), plsY (SAMN05216238_1093, A0A1I1Y5J6)
  an acyl phosphate + sn-glycerol 3-phosphate = a 1-acyl-sn-glycero-3-phosphate + phosphate [RHEA:34075]
Member: phosphate acyltransferase (EC 2.3.1.274). Genes: plsX (SAMN05216238_104200, A0A1I1VEU5)
  a fatty acyl-[ACP] + phosphate = an acyl phosphate + holo-[ACP] [RHEA:42292]
